Organism: Luteimonas cucumeris. Proteins placed by automatic annotation (unreviewed entries).

Sub-pathway: L-alanine and anthranilate from L-kynurenine
Step 1 of 1: kynureninase (EC 3.7.1.3). Genes: kynU (IP90_01573, A0A562L811)
  L-kynurenine + H2O = anthranilate + L-alanine + H(+) [RHEA:16813]
  3-hydroxy-L-kynurenine + H2O = 3-hydroxyanthranilate + L-alanine + H(+) [RHEA:25143]

Pathway: L-kynurenine degradation (amino-acid degradation) in Luteimonas cucumeris.
